# Phytohormone action > signalling peptides > NCRP (non-cysteine-rich-peptide) category > phytosulfokine activity > pythosulfokine precursor polypeptide (PSK)

Organism: Cenchrus purpureus
Source: MapMan bin assignment (PLAZA 5.0)

Genes assigned to this bin (14):
GWHGAORA042912, GWHGAORA011220, GWHGAORA005464, GWHGAORA057084, GWHGAORA042913, GWHGAORA015459, GWHGAORA001593, GWHGAORA011258, GWHGAORA046605, GWHGAORA010597, GWHGAORA040427, GWHGAORA005492, GWHGAORA055152, GWHGAORA064905

Identifier: 11.10.1.2.1
Parent bin: Phytohormone action > signalling peptides > NCRP (non-cysteine-rich-peptide) category > phytosulfokine activity
